# Traf5
Organism: Mus musculus (translated from human by orthology)
Evidence: text mining, prediction, high-throughput screens or automatic expansion of pathway diagrams; not curated as such by hand
Identifier: P70191
Protein name: TNF receptor-associated factor 5

Text-mined or predicted regulation:
1. Nfkb1 (Nuclear factor NF-kappa-B p105 subunit) induces transcription of Traf5 [ExTRI; PMID 18990758]
2. Rel induces transcription of Traf5 [ExTRI; PMID 18990758]
3. Transcription factors without a cited paper, each regulates transcription of Traf5: Cebpa, Ctcf, Egr1, Ets1, Fos, Foxa1, Hnf4a, Mitf, Stat1, Tfap2c [PAZAR, DoRothEA confidence D]